Organism: Aquimarina amphilecti. Proteins placed by automatic annotation (unreviewed entries).

Member: phosphatidylglycerol--prolipoprotein diacylglyceryl transferase (EC 2.5.1.145). Genes: lgt (SAMN04487910_1460, A0A1H7KX98), lgt (SAMN04487910_3654, A0A1H7UBD8)
  L-cysteinyl-[prolipoprotein] + a 1,2-diacyl-sn-glycero-3-phospho-(1'-sn-glycerol) = an S-1,2-diacyl-sn-glyceryl-L-cysteinyl-[prolipoprotein] + sn-glycerol 1-phosphate + H(+) [RHEA:56712]

Pathway: lipoprotein biosynthesis (diacylglyceryl transfer) (protein modification) in Aquimarina amphilecti.
